# Mismatch repair - Verticillium alfalfae
KEGG pathway val03430
Organism: Verticillium alfalfae (Eukaryotes > Fungi > Ascomycetes > Sordariomycetes)
Projected from a reference pathway through KEGG orthologs, so not all of it need apply to this organism.
Class: Genetic Information Processing > Replication and repair

[Genes]
* VDBG_08063: ATP-dependent DNA helicase srs2 [K03657; EC 5.6.2.4]
* VDBG_08287: DNA mismatch repair protein mutL [K08734]
* VDBG_03965: DNA mismatch repair protein msh6 [K08737]
* VDBG_03348: DNA mismatch repair protein msh-2 [K08735]
* VDBG_04688: DNA mismatch repair protein Msh3 [K08736]
* VDBG_05757: DNA mismatch repair protein [K08739]
* VDBG_05409: replication factor C subunit 1 [K10754]
* VDBG_00185: replication factor C subunit 4 [K10755]
* VDBG_05408: replication factor C subunit 5 [K10756]
* VDBG_05704: replication factor C subunit 3 [K10756]
* VDBG_04775: proliferating cell nuclear antigen [K04802]
* VDBG_03253: exodeoxyribonuclease [K10746; EC 3.1.-.-]
* VDBG_00356: replication factor-A protein [K07466]
* VDBG_08292: replication factor-A protein [K10739]
* VDBG_07525: hypothetical protein [K10740]
* VDBG_00052: DNA polymerase delta catalytic subunit [K02327; EC 2.7.7.7]
* VDBG_03362: DNA polymerase subunit delta-2 [K02328]
* VDBG_05542: hypothetical protein [K03505]
* VDBG_08697: DNA ligase [K10747; EC 6.5.1.1, 6.5.1.6, 6.5.1.7]
